A KEGG organism pathway
Organism: Mucilaginibacter robiniae (Prokaryotes > Bacteria > Bacteroidota > Mucilaginibacter)
The steps and any description are KEGG's general ones. This genome's genes are matched to them by orthology.

Reactions
- Malonyl-CoA + Acyl-carrier protein => Malonyl-[acyl-carrier protein]. Malonyl-CoA + Acyl-carrier protein <=> CoA + Malonyl-[acyl-carrier protein] (R01626, EC 2.3.1.39). Catalysed by [acyl-carrier-protein] S-malonyltransferase: fabD (HH214_13475).

Other genes on the map
- HH214_07860: acyl carrier protein [K02078]
- HH214_03700: acyl-ACP desaturase [K03921; EC 1.14.19.2, 1.14.19.11, 1.14.19.26]

Name of this pathway: Mycolic acid biosynthesis - Mucilaginibacter robiniae
KEGG pathway mrob00074
Class: Metabolism > Lipid metabolism

Mycolic acids are alpha-alkyl, beta-hydroxy long-chain fatty acids, which are essential components of the cell walls of mycobacteria and related bacteria such as Nocardia and Rhodococcus. The structures of mycolic acids are composed of a meromycolic chain and an alpha-branch. Functional groups and carbon chain lengths vary depending on the genus, species and strain levels of bacteria. Corynebacteria also synthesize mycolic acids, called corynomycolic acids, which are shorter and less modified than mycobacterial mycolic acids. In mycobacteria, the biosynthetic pathway starts with de novo synthesis and elongation of fatty acids by FAS I and FAS II, respectively. FAS II products undergo further elongation, desaturation and modification to produce meromycolic acids, while carboxylation of very-long-chain acyl-CoA further elongated by FAS I yields carboxyacyl-CoA (alpha-branch). Mycolic beta-ketoester formed by condensation of the activated meromycolic chain and the carboxylated acyl chain, upon reduction, leads to the mature mycolate, TMM (trehalose monomycolate). Mycolyltransferase (Ag85) then catalyzes the transfer of a mycolate from TMM to the cell wall arabinogalactan and to other TMMs to form mAGP and TDM (trehalose dimycolate), respectively.
